# Polyketide sugar unit biosynthesis - Pseudodesulfovibrio thermohalotolerans
KEGG pathway pthe00523
Organism: Pseudodesulfovibrio thermohalotolerans (Prokaryotes > Bacteria > Thermodesulfobacteriota > Pseudodesulfovibrio)
Genes are placed on KEGG's reference pathway by orthology. The organism may not use every step.
Only part of this genome's gene assignments is listed here.
Class: Metabolism > Metabolism of terpenoids and polyketides

## dTDP-L-Rha biosynthesis, Glc-1P => dTDP-L-Rha (module M00793, complete in this genome)
1) D-Glucose 1-phosphate => dTDP-glucose. dTTP + D-Glucose 1-phosphate <=> Diphosphate + dTDP-glucose (R02328, EC 2.7.7.24). Catalysed by glucose-1-phosphate thymidylyltransferase: rfbA (LF599_10905).
2) dTDP-glucose => dTDP-4-oxo-6-deoxy-D-glucose. dTDP-glucose <=> dTDP-4-oxo-6-deoxy-D-glucose + H2O (R06513, EC 4.2.1.46). Catalysed by dTDP-glucose 4,6-dehydratase: rfbB (LF599_10710).
3) dTDP-4-oxo-6-deoxy-D-glucose <=> dTDP-4-dehydro-beta-L-rhamnose (R06514, EC 5.1.3.13). Catalysed by dTDP-4-dehydrorhamnose 3,5-epimerase: rfbC (LF599_06885).
4) dTDP-4-dehydro-beta-L-rhamnose => dTDP-L-rhamnose. dTDP-L-rhamnose + NADP+ <=> dTDP-4-dehydro-beta-L-rhamnose + NADPH + H+ (R02777, EC 1.1.1.133). Catalysed by dTDP-4-dehydrorhamnose reductase: rfbD (LF599_10715).

## Modules complete in this genome
  dTDP-L-Rha biosynthesis, Glc-1P => dTDP-L-Rha (M00793)
